Mycolic acid biosynthesis - Eleftheria terrae
KEGG pathway etb00074
Organism: Eleftheria terrae (Prokaryotes > Bacteria > Betaproteobacteria > Eleftheria)
Derived from the reference map by orthology, which does not show that the pathway is active here.
Class: Metabolism > Lipid metabolism

Mycolic acids are alpha-alkyl, beta-hydroxy long-chain fatty acids, which are essential components of the cell walls of mycobacteria and related bacteria such as Nocardia and Rhodococcus. The structures of mycolic acids are composed of a meromycolic chain and an alpha-branch. Functional groups and carbon chain lengths vary depending on the genus, species and strain levels of bacteria. Corynebacteria also synthesize mycolic acids, called corynomycolic acids, which are shorter and less modified than mycobacterial mycolic acids. In mycobacteria, the biosynthetic pathway starts with de novo synthesis and elongation of fatty acids by FAS I and FAS II, respectively. FAS II products undergo further elongation, desaturation and modification to produce meromycolic acids, while carboxylation of very-long-chain acyl-CoA further elongated by FAS I yields carboxyacyl-CoA (alpha-branch). Mycolic beta-ketoester formed by condensation of the activated meromycolic chain and the carboxylated acyl chain, upon reduction, leads to the mature mycolate, TMM (trehalose monomycolate). Mycolyltransferase (Ag85) then catalyzes the transfer of a mycolate from TMM to the cell wall arabinogalactan and to other TMMs to form mAGP and TDM (trehalose dimycolate), respectively.

Reactions:
  Acetyl-CoA => Malonyl-CoA. ATP + Acetyl-CoA + HCO3- <=> ADP + Orthophosphate + Malonyl-CoA (R00742, EC 6.4.1.2). Catalysed by acetyl-CoA/propionyl-CoA/long-chain acyl-CoA carboxylase, biotin carboxylase, biotin carboxyl carrier protein: N7L95_27015.
  Malonyl-CoA + Acyl-carrier protein => Malonyl-[acyl-carrier protein]. Malonyl-CoA + Acyl-carrier protein <=> CoA + Malonyl-[acyl-carrier protein] (R01626, EC 2.3.1.39). Catalysed by [acyl-carrier-protein] S-malonyltransferase: fabD (N7L95_09530), fabD (N7L95_27770).
  Very-long-chain acyl-CoA => Very-long-chain alpha-carboxyacyl-CoA. ATP + Very-long-chain acyl-CoA + HCO3- <=> ADP + Orthophosphate + Very-long-chain alpha-carboxyacyl-CoA (R13256, EC 6.4.1.-). Catalysed by acetyl-CoA/propionyl-CoA/long-chain acyl-CoA carboxylase, biotin carboxylase, biotin carboxyl carrier protein: N7L95_27015.
  Apo-[acyl-carrier protein] => Acyl-carrier protein. CoA + Apo-[acyl-carrier protein] <=> Adenosine 3',5'-bisphosphate + Acyl-carrier protein (R01625, EC 2.7.8.7). Catalysed by holo-[acyl-carrier protein] synthase: acpS (N7L95_02965), acpS (N7L95_09450).

Other genes on the map:
  N7L95_03460: acyl carrier protein [K02078]
  N7L95_06425: phosphopantetheine-binding protein [K02078]
  N7L95_07240: phosphopantetheine-binding protein [K02078]
  acpP (N7L95_09520): acyl carrier protein [K02078]

Compounds on the reference map, across all species:
Acetyl-CoA; D-Glucose; Malonyl-CoA; Acyl-carrier protein; alpha,alpha-Trehalose; Malonyl-[acyl-carrier protein]; Long-chain acyl-CoA; Apo-[acyl-carrier protein]; Long-chain acyl-[acyl-carrier protein]; Very-long-chain acyl-CoA; Glucose monomycolate; Very-long-chain alpha-carboxyacyl-CoA; Long-chain 3-oxoacyl-[acyl-carrier protein]; Long-chain (3R)-3-hydroxyacyl-[acyl-carrier protein]; Long-chain trans-2-enoyl-[acyl-carrier protein]; Very-long-chain acyl-[acyl-carrier protein]; Very-long-chain 3-oxoacyl-[acyl-carrier protein]; Very-long-chain (3R)-3-hydroxyacyl-[acyl-carrier protein]; Very-long-chain trans-2-enoyl-[acyl-carrier protein]; Ultra-long-chain mono-unsaturated acyl-[acyl-carrier protein]; Ultra-long-chain mono-unsaturated 3-oxo-fatty acyl-[acyl-carrier protein]; Ultra-long-chain mono-unsaturated (3R)-3-hydroxyacyl-[acyl-carrier protein]; Ultra-long-chain mono-unsaturated trans-2-enoyl-[acyl-carrier protein]; Ultra-long-chain di-unsaturated acyl-[acyl-carrier protein]; Ultra-long-chain di-unsaturated 3-oxo-fatty acyl-[acyl-carrier protein]; Ultra-long-chain di-unsaturated (3R)-3-hydroxyacyl-[acyl-carrier protein]; Ultra-long-chain di-unsaturated trans-2-enoyl-[acyl-carrier protein]; Meromycolic acid; Meromycoloyl-[acp Pks13]; Trehalose mycolic-beta-ketoester; Trehalose monomycolate; Trehalose dimycolate; Mycolic acid; mAGP

Related pathways:
  Fatty acid biosynthesis; Starch and sucrose metabolism
